Galactose metabolism in Actinomyces bowdenii OH5050
Subsystem of AGORA2 Actinomyces bowdenii OH5050, a genome-scale metabolic model of Actinomyces bowdenii OH5050, version 2.01. It holds 6 reactions and 6 genes.

1. b-galactosidase, EC 3.2.1.23
   Water + Lactose -> D-Galactose + D-glucose  (cytosol)
   Genes: Actinomyces_bowdenii_OH5050__.RAST.CDS.1399 or Actinomyces_bowdenii_OH5050__.RAST.CDS.294

2. Galactokinase, EC 2.7.1.6
   ATP + D-Galactose -> ADP + D-galactopyranose 1-phosphate + proton  (cytosol)
   Genes: Actinomyces_bowdenii_OH5050__.RAST.CDS.78

3. UDPglucose-Hexose-1-Phosphate Uridylyltransferase, EC 2.7.7.12
   D-galactopyranose 1-phosphate + UDPglucose <-> D-Glucose 1-phosphate + UDP-D-galactose(2-)  (cytosol)

4. UTP-Glucose-1-Phosphate Uridylyltransferase, EC 2.7.7.9
   D-Glucose 1-phosphate + proton + UTP <-> Diphosphate + UDPglucose  (cytosol)
   Genes: Actinomyces_bowdenii_OH5050__.RAST.CDS.1702

5. UDPglucose 4-Epimerase, EC 5.1.3.2
   UDPglucose <-> UDP-D-galactose(2-)  (cytosol)
   Genes: Actinomyces_bowdenii_OH5050__.RAST.CDS.956

6. Tagatose-bisphosphate aldolase, EC 4.1.2.40
   D-Tagatose 1,6-biphosphate <-> Dihydroxyacetone phosphate + Glyceraldehyde 3-phosphate  (cytosol)
   Genes: Actinomyces_bowdenii_OH5050__.RAST.CDS.569